Nucleotide Salvage Pathway in Erwinia teleogrylli SCU B244
Subsystem of EMBL GEMs Erwinia teleogrylli SCU B244, a genome-scale metabolic model of Erwinia teleogrylli SCU B244. It holds 135 reactions and 89 genes.
The model file names no subsystems; reactions are grouped by the subsystem or pathway that their identifiers have in BiGG, VMH, KEGG or MetaCyc, so a group may be only a fragment of its pathway.

- 2',3'-Cyclic UMP + H2O -> 3'-UMP + H+ in the periplasm. 2',3'-cyclic-nucleotide phosphodiesterase (UMP) (periplasm) (EC 3.1.4.16), encoded by WP_058912633.1.
- 3'-UMP + H2O -> Phosphate + Uridine in the periplasm. 3'-nucleotidase (UMP) (periplasm) (EC 3.1.3.6), encoded by WP_058912633.1.
- 2',3'-Cyclic CMP + H2O -> 3'-cmp + H+ in the periplasm. 2',3'-cyclic-nucleotide phosphodiesterase (CMP) (periplasm) (EC 3.1.4.16), encoded by WP_058912633.1.
- 3'-cmp + H2O -> Cytidine + Phosphate in the periplasm. 3'-nucleotidase (CMP) (periplasm) (EC 3.1.3.6), encoded by WP_058912633.1.
- 2',3'-Cyclic AMP + H2O -> 3'-AMP + H+ in the periplasm. 2',3'-cyclic-nucleotide phosphodiesterase (AMP) (periplasm) (EC 3.1.4.16), encoded by WP_058912633.1.
- 3'-AMP + H2O -> Adenosine + Phosphate in the periplasm. 3'-nucleotidase (AMP) (periplasm) (EC 3.1.3.6), encoded by WP_058912633.1.
- 2',3'-Cyclic GMP + H2O -> 3'-GMP + H+ in the periplasm. 2',3'-cyclic-nucleotide phosphodiesterase (GMP) (periplasm) (EC 3.1.4.16), encoded by WP_058912633.1.
- 3'-GMP + H2O -> Guanosine + Phosphate in the periplasm. 3'-nucleotidase (GMP) (periplasm) (EC 3.1.3.6), encoded by WP_058912633.1.
- AMP + ATP <-> 2 ADP in the cytosol. Adenylate kinase (EC 2.7.4.3), encoded by WP_058911590.1.
- AMP + GTP <-> ADP + GDP in the cytosol. Adentylate kinase (GTP) (EC 2.7.4.4), encoded by WP_058911590.1.
- ATP -> CAMP + Diphosphate in the cytosol. Adenylate cyclase (EC 4.6.1.1), encoded by WP_058911780.1.
- CAMP + H2O -> AMP + H+ in the cytosol. 3',5'-cyclic-nucleotide phosphodiesterase (EC 3.1.4.53), encoded by WP_058911016.1 or WP_058911651.1 or WP_058911851.1.
- ADPribose + H2O -> AMP + 2 H+ + Alpha-D-Ribose 5-phosphate in the cytosol. ADPribose diphosphatase (EC 3.6.1.13), encoded by WP_058910350.1 or WP_058910380.1 or WP_058911014.1.
- AMP + H2O -> Adenine + Alpha-D-Ribose 5-phosphate in the cytosol. AMP nucleosidase (EC 3.2.2.4), encoded by WP_058911234.1.
- Adenine + H+ + H2O -> Hypoxanthine + Ammonium in the cytosol. Adenine deaminase (EC 3.5.4.2), encoded by WP_058910635.1 or WP_058911674.1.
- Hypoxanthine + 5-Phospho-alpha-D-ribose 1-diphosphate -> IMP + Diphosphate in the cytosol. Hypoxanthine phosphoribosyltransferase (Hypoxanthine) (EC 2.4.2.8), encoded by WP_058912003.1 or WP_071608901.1.
- H2O + IMP -> Inosine + Phosphate in the cytosol. 5'-nucleotidase (IMP) (EC 3.1.3.5), encoded by WP_058911595.1 or WP_058913484.1.
- H2O + Inosine -> Hypoxanthine + D-Ribose in the cytosol. Inosine hydrolase (EC 3.2.2.8), encoded by WP_058912186.1.
- Inosine + Phosphate <-> Hypoxanthine + Alpha-D-Ribose 1-phosphate in the cytosol. Purine-nucleoside phosphorylase (Inosine) (EC 2.4.2.15), encoded by WP_058912142.1 or WP_058912672.1.
- Deoxyinosine + Phosphate <-> 2-Deoxy-D-ribose 1-phosphate + Hypoxanthine in the cytosol. Purine-nucleoside phosphorylase (Deoxyinosine) (EC 2.4.2.4), encoded by WP_058912142.1 or WP_058912672.1.
- Deoxyuridine + Phosphate <-> 2-Deoxy-D-ribose 1-phosphate + Uracil in the cytosol. Deoxyuridine phosphorylase (EC 2.4.2.4), encoded by WP_058912140.1 or WP_058912142.1.
- Deoxyadenosine + Phosphate <-> 2-Deoxy-D-ribose 1-phosphate + Adenine in the cytosol. Purine-nucleoside phosphorylase (Deoxyadenosine) (EC 2.4.2.1), encoded by WP_058912142.1 or WP_058912672.1.
- Deoxyguanosine + Phosphate <-> 2-Deoxy-D-ribose 1-phosphate + Guanine in the cytosol. Purine-nucleoside phosphorylase (Deoxyguanosine) (EC 2.4.2.4), encoded by WP_058912142.1 or WP_058912672.1.
- Phosphate + Thymidine <-> 2-Deoxy-D-ribose 1-phosphate + Thymine in the cytosol. Thymidine phosphorylase (EC 2.4.2.4), encoded by WP_058912140.1.
- Guanine + 5-Phospho-alpha-D-ribose 1-diphosphate -> GMP + Diphosphate in the cytosol. Guanine phosphoribosyltransferase (EC 2.4.2.8), encoded by WP_058912003.1 or WP_071608901.1.
- ATP + GMP <-> ADP + GDP in the cytosol. Guanylate kinase (GMP:ATP) (EC 2.7.4.8), encoded by WP_058911951.1.
- GMP + H2O -> Guanosine + Phosphate in the cytosol. 5'-nucleotidase (GMP) (EC 3.1.3.5), encoded by WP_058911595.1 or WP_058913484.1.
- ATP + Guanosine -> ADP + GMP + H+ in the cytosol. Guanosine kinase (EC 2.7.1.73), encoded by WP_058911592.1.
- Guanosine + Phosphate <-> Guanine + Alpha-D-Ribose 1-phosphate in the cytosol. Purine-nucleoside phosphorylase (Guanosine) (EC 2.4.2.15), encoded by WP_058912142.1 or WP_058912672.1.
- Adenosine + Phosphate <-> Adenine + Alpha-D-Ribose 1-phosphate in the cytosol. Purine-nucleoside phosphorylase (Adenosine) (EC 2.4.2.1), encoded by WP_058912142.1 or WP_058912672.1.
- Adenine + 5-Phospho-alpha-D-ribose 1-diphosphate -> AMP + Diphosphate in the cytosol. Adenine phosphoribosyltransferase (EC 2.4.2.8), encoded by WP_058911585.1.
- Phosphate + Xanthosine <-> Alpha-D-Ribose 1-phosphate + Xanthine in the cytosol. Purine-nucleoside phosphorylase (Xanthosine) (EC 2.4.2.1), encoded by WP_058912142.1 or WP_058912672.1.
- Phosphate + Uridine <-> Alpha-D-Ribose 1-phosphate + Uracil in the cytosol. Pyrimidine-nucleoside phosphorylase (uracil) (EC 2.4.2.3), encoded by WP_058911810.1.
- 5-Phospho-alpha-D-ribose 1-diphosphate + Uracil -> Diphosphate + UMP in the cytosol. Uracil phosphoribosyltransferase (EC 2.4.2.9), encoded by WP_058913269.1.
- H2O + UMP -> Phosphate + Uridine in the cytosol. 5'-nucleotidase (UMP) (EC 3.1.3.5), encoded by WP_058911595.1 or WP_058911786.1 or WP_058912134.1 or WP_058913484.1.
- GTP + Uridine -> GDP + H+ + UMP in the cytosol. Uridine kinase (GTP:Uridine) (EC 2.7.1.48), encoded by WP_058914159.1.
- ATP + UMP <-> ADP + UDP in the cytosol. UMP kinase (EC 2.7.4.4), encoded by WP_058912338.1 or WP_058913099.1.
- 5-Phospho-alpha-D-ribose 1-diphosphate + Xanthine -> Diphosphate + Xanthosine 5'-phosphate in the cytosol. Xanthine phosphoribosyltransferase (EC 2.4.2.8), encoded by WP_058912003.1.
- H2O + Xanthosine 5'-phosphate -> Phosphate + Xanthosine in the cytosol. 5'-nucleotidase (XMP) (EC 3.1.3.5), encoded by WP_058911595.1 or WP_058913484.1.
- H2O + Xanthosine -> D-Ribose + Xanthine in the cytosol. Xanthosine hydrolase (EC 3.2.2.1), encoded by WP_058912186.1.
- ATP + Inosine -> ADP + H+ + IMP in the cytosol. Insosine kinase (EC 2.7.1.73), encoded by WP_058911592.1.
- 2 ATP + H+ -> P1,P4-Bis(5'-adenosyl) tetraphosphate + Diphosphate in the cytosol. Ap4A synthetase (EC 2.7.7), encoded by WP_058911985.1.
- P1,P4-Bis(5'-adenosyl) tetraphosphate + H2O -> 2 ADP + 2 H+ in the cytosol. Ap4A hydrolase (EC 3.6.1.41), encoded by WP_058912212.1.
- ATP + H+ + H2O -> ITP + Ammonium in the cytosol. ATP amine hydrolysis (spontaneous) (EC 3.5.4.18), spontaneous (no gene).
- AMP + ITP <-> ADP + IDP in the cytosol. Adentylate kinase (ITP), encoded by WP_058911590.1.
- H2O + ITP -> H+ + IDP + Phosphate in the cytosol. Nucleoside-triphosphatase (ITP) (EC 3.6.1.5), encoded by WP_058912159.1 or WP_058912497.1.
- H2O + ITP -> H+ + IMP + Diphosphate in the cytosol. Nucleoside triphosphate pyrophosphorylase (itp) (EC 3.6.1.8), encoded by WP_058911028.1.
- Cytosine + H+ + H2O -> Ammonium + Uracil in the cytosol. Cytosine deaminase (EC 3.5.4.1), encoded by WP_058910363.1 or WP_058913209.1.
- ATP + CMP <-> ADP + CDP in the cytosol. Cytidylate kinase (CMP) (EC 2.7.4.25), encoded by WP_058913099.1.
- ATP + CDP <-> ADP + CTP in the cytosol. Nucleoside-diphosphate kinase (ATP:CDP) (EC 2.7.4.6), encoded by WP_058911590.1 or WP_058913246.1.
- CTP + H2O -> CDP + H+ + Phosphate in the cytosol. Nucleoside-triphosphatase (CTP) (EC 3.6.1.5), encoded by WP_058912497.1.
- CDP + Reduced thioredoxin -> DCDP + H2O + Oxidized thioredoxin in the cytosol. Ribonucleoside-diphosphate reductase (CDP) (EC 1.17.4.1), encoded by WP_002444149.1 or WP_058913186.1 or (WP_058912805.1 and WP_058912806.1) or (WP_058914402.1 and WP_058914403.1) or (WP_002444149.1 and WP_058912805.1 and WP_058912806.1) or (WP_058912805.1 and WP_058912806.1 and WP_058913186.1).
- ATP + DCMP <-> ADP + DCDP in the cytosol. Cytidylate kinase (dCMP) (EC 2.7.4.25), encoded by WP_058913099.1.
- ATP + DCDP <-> ADP + DCTP in the cytosol. Nucleoside-diphosphate kinase (ATP:dCDP) (EC 2.7.4.6), encoded by WP_058911590.1 or WP_058913246.1.
- DCTP + H+ + H2O -> DUTP + Ammonium in the cytosol. DCTP deaminase (EC 3.5.4.13), encoded by WP_058914160.1.
- DUTP + H2O -> DUMP + H+ + Diphosphate in the cytosol. DUTP diphosphatase (EC 3.6.1.23), encoded by WP_058912794.1 or WP_058913715.1.
- DUMP + H2O -> Deoxyuridine + Phosphate in the cytosol. 5'-nucleotidase (dUMP) (EC 3.1.3.89), encoded by WP_058911595.1 or WP_058911786.1 or WP_058912134.1 or WP_058912766.1 or WP_058913484.1.
- ATP + Deoxyuridine -> ADP + DUMP + H+ in the cytosol. Deoxyuridine kinase (ATP:Deoxyuridine) (EC 2.7.1.21), encoded by WP_058913021.1.
- DUMP + 5,10-Methylenetetrahydrofolate -> 7,8-Dihydrofolate + DTMP in the cytosol. Thymidylate synthase (EC 2.1.1.45), encoded by WP_058910912.1 or WP_058913740.1.
- ATP + DTMP <-> ADP + DTDP in the cytosol. DTMP kinase (EC 2.7.4.9), encoded by WP_058913985.1.
- ATP + DTDP <-> ADP + DTTP in the cytosol. Nucleoside-diphosphate kinase (ATP:dTDP) (EC 2.7.4.6), encoded by WP_058911590.1 or WP_058913246.1.
- DTTP + H2O -> DTMP + H+ + Diphosphate in the cytosol. Nucleoside triphosphate pyrophosphorylase (dttp) (EC 3.6.1.19), encoded by WP_058912794.1 or WP_058913519.1.
- DTMP + H2O -> Phosphate + Thymidine in the cytosol. 5'-nucleotidase (dTMP) (EC 3.1.3.89), encoded by WP_058911595.1 or WP_058911786.1 or WP_058912134.1 or WP_058912766.1 or WP_058913484.1.
- ATP + Thymidine -> ADP + DTMP + H+ in the cytosol. Thymidine kinase (ATP:thymidine) (EC 2.7.1.21), encoded by WP_058913021.1.
- ATP + DUMP <-> ADP + DUDP in the cytosol. Uridylate kinase (dUMP) (EC 2.7.4.9), encoded by WP_058912338.1.
- ATP + DUDP <-> ADP + DUTP in the cytosol. Nucleoside-diphosphate kinase (ATP:dUDP) (EC 2.7.4.6), encoded by WP_058911590.1 or WP_058913246.1.
- DCTP + H2O -> DCMP + H+ + Diphosphate in the cytosol. Nucleoside triphosphate pyrophosphorylase (dctp) (EC 3.6.1.65), encoded by WP_058909788.1 or WP_058912794.1 or WP_058913519.1.
- DCMP + H2O -> Deoxycytidine + Phosphate in the cytosol. 5'-nucleotidase (dCMP) (EC 3.1.3.89), encoded by WP_058911595.1 or WP_058912766.1 or WP_058913484.1.
- Deoxycytidine + H+ + H2O -> Deoxyuridine + Ammonium in the cytosol. Deoxycytidine deaminase (EC 3.5.4.5), encoded by WP_058913827.1.
- CDP + Glutaredoxin (reduced) -> DCDP + Glutaredoxin (oxidized) + H2O in the cytosol. Ribonucleoside-diphosphate reductase (CDP) (glutaredoxin), encoded by (WP_058909912.1 and WP_058914402.1 and WP_058914403.1) or (WP_058913049.1 and WP_058914402.1 and WP_058914403.1) or (WP_058913689.1 and WP_058914402.1 and WP_058914403.1) or (WP_058913952.1 and WP_058914402.1 and WP_058914403.1).
- CTP + H2O -> CMP + H+ + Diphosphate in the cytosol. Nucleoside triphosphate pyrophosphorylase (ctp) (EC 3.6.1.8), encoded by WP_058909788.1 or WP_058913519.1.
- CTP + Reduced thioredoxin -> DCTP + H2O + Oxidized thioredoxin in the cytosol. Ribonucleoside triphosphate reductase  CTP (EC 1.17.4.2), encoded by WP_058912591.1.
- CTP + Flavodoxin (reduced) - obsolete -> DCTP + H2O + Flavodoxin (oxidized) - obsolete in the cytosol. Ribonucleoside-triphosphate reductase (CTP) (flavodoxin), encoded by (WP_058911679.1 and WP_058912591.1) or (WP_058911981.1 and WP_058912591.1) or (WP_058911679.1 and WP_058912591.1 and WP_058912636.1 and WP_058913673.1) or (WP_058911981.1 and WP_058912591.1 and WP_058912636.1 and WP_058913673.1).
- CTP + 2 Flavodoxin reduced + 2 H+ -> DCTP + 2 Flavodoxin semi oxidized + H2O in the cytosol. Ribonucleoside-triphosphate reductase (CTP) (flavodoxin), encoded by (WP_058911679.1 and WP_058912591.1) or (WP_058911981.1 and WP_058912591.1) or (WP_058911679.1 and WP_058912591.1 and WP_058912636.1 and WP_058913673.1) or (WP_058911981.1 and WP_058912591.1 and WP_058912636.1 and WP_058913673.1).
- 2 GTP -> 2 Diphosphate + Cyclic diguanosine monophosphate in the cytosol. Diguanylate cyclase, encoded by WP_058909988.1 or WP_058910015.1 or WP_058910330.1 or WP_058910879.1 or WP_058911211.1 or WP_058911480.1 or WP_058911851.1 or WP_058912129.1 or WP_058912253.1 or WP_058912254.1 or WP_058912679.1 or WP_058914231.1 or WP_058914253.1 or WP_058914269.1 or WP_058914270.1 or WP_082683148.1.
- GTP + 2 H2O -> GMP + 2 H+ + 2 Phosphate in the cytosol. GTP diphosphohydrolase (EC 3.6.1.5), encoded by WP_058910516.1.
- GTP + H+ + H2O -> Ammonium + XTP in the cytosol. GTP amine hydrolysis (spontaneous), spontaneous (no gene).
- H2O + XTP -> H+ + Diphosphate + Xanthosine 5'-phosphate in the cytosol. Nucleoside triphosphate pyrophosphorylase (xtp) (EC 3.6.1.66), encoded by WP_058911028.1.
- H2O + 5-Phosphoguanylyl(3->5)guanosine -> 2 GMP + H+ in the cytosol. Linear diguanylate phosphodiesterase, no gene assigned.
- H+ + Malonate semialdehyde + NADPH -> 3-Hydroxypropanoate + NADP+ in the cytosol. Malonic semialdehyde reductase (EC 1.1.1.298), encoded by WP_058909978.1.
- ATP + GDP <-> ADP + GTP in the cytosol. Nucleoside-diphosphate kinase (ATP:GDP) (EC 2.7.4.6), encoded by WP_058911590.1 or WP_058913246.1.
- ATP + UDP <-> ADP + UTP in the cytosol. Nucleoside-diphosphate kinase (ATP:UDP) (EC 2.7.4.6), encoded by WP_058911590.1 or WP_058913246.1.
- H2O + UTP -> H+ + Diphosphate + UMP in the cytosol. Nucleoside triphosphate pyrophosphorylase (utp) (EC 3.6.1.8), encoded by WP_058913519.1.
- Reduced thioredoxin + UTP -> DUTP + H2O + Oxidized thioredoxin in the cytosol. Ribonucleoside triphosphate reductase  UTP (EC 1.17.4.2), encoded by WP_058912591.1.
- UTP + Flavodoxin (reduced) - obsolete -> DUTP + H2O + Flavodoxin (oxidized) - obsolete in the cytosol. Ribonucleoside-triphosphate reductase (UTP) (flavodoxin), encoded by (WP_058911679.1 and WP_058912591.1) or (WP_058911981.1 and WP_058912591.1) or (WP_058911679.1 and WP_058912591.1 and WP_058912636.1 and WP_058913673.1) or (WP_058911981.1 and WP_058912591.1 and WP_058912636.1 and WP_058913673.1).
- 2 Flavodoxin reduced + 2 H+ + UTP -> DUTP + 2 Flavodoxin semi oxidized + H2O in the cytosol. Ribonucleoside-triphosphate reductase (UTP) (flavodoxin), encoded by (WP_058911679.1 and WP_058912591.1) or (WP_058911981.1 and WP_058912591.1) or (WP_058911679.1 and WP_058912591.1 and WP_058912636.1 and WP_058913673.1) or (WP_058911981.1 and WP_058912591.1 and WP_058912636.1 and WP_058913673.1).
- ATP + H+ + Nicotinate D-ribonucleotide <-> Deamino-NAD+ + Diphosphate in the cytosol. Nicotinate-nucleotide adenylyltransferase (EC 2.7.7.18), encoded by WP_058911713.1.
- H2O + Xanthosine 5'-phosphate -> Phosphate + Xanthosine in the periplasm. 5'-nucleotidase (XMP) (EC 3.1.3.5), encoded by WP_058911595.1 or WP_058912433.1.
- H2O + IMP -> Inosine + Phosphate in the periplasm. 5'-nucleotidase (IMP) (EC 3.1.3.5), encoded by WP_058911595.1 or WP_058912433.1.
- DIMP + H2O -> Deoxyinosine + Phosphate in the periplasm. 5'-nucleotidase (dIMP) (periplasm), encoded by WP_058911595.1 or WP_058912433.1.
- DUMP + H2O -> Deoxyuridine + Phosphate in the periplasm. 5'-nucleotidase (dUMP) (EC 3.1.3.89), encoded by WP_058911595.1 or WP_058912433.1.
- H2O + UMP -> Phosphate + Uridine in the periplasm. 5'-nucleotidase (UMP) (EC 3.1.3.5), encoded by WP_058911595.1 or WP_058912433.1.
- DCMP + H2O -> Deoxycytidine + Phosphate in the periplasm. 5'-nucleotidase (dCMP) (EC 3.1.3.89), encoded by WP_058911595.1 or WP_058912433.1.
- CMP + H2O -> Cytidine + Phosphate in the cytosol. 5'-nucleotidase (CMP) (EC 3.1.3.91), encoded by WP_058911595.1 or WP_058913484.1 or WP_058913752.1.
- Cytidine + H+ + H2O -> Ammonium + Uridine in the cytosol. Cytidine deaminase (EC 3.5.4.5), encoded by WP_058913827.1.
- Cytidine + GTP -> CMP + GDP + H+ in the cytosol. Cytidine kinase (GTP) (EC 2.7.1.48), encoded by WP_058914159.1.
- CMP + H2O -> Cytidine + Phosphate in the periplasm. 5'-nucleotidase (CMP) (EC 3.1.3.91), encoded by WP_058911595.1 or WP_058912433.1.
- DTMP + H2O -> Phosphate + Thymidine in the periplasm. 5'-nucleotidase (dTMP) (EC 3.1.3.89), encoded by WP_058911595.1 or WP_058912433.1.
- DAMP + H2O -> Deoxyadenosine + Phosphate in the periplasm. 5'-nucleotidase (dAMP) (EC 3.1.3.89), encoded by WP_058911595.1 or WP_058912433.1.
- AMP + H2O -> Adenosine + Phosphate in the cytosol. 5'-nucleotidase (AMP) (EC 3.1.3.5), encoded by WP_058911595.1 or WP_058913484.1 or WP_058913752.1.
- Adenosine + H+ + H2O -> Inosine + Ammonium in the cytosol. Adenosine deaminase (EC 3.5.4.4), encoded by WP_058909940.1.
- Adenosine + ATP -> ADP + AMP + H+ in the cytosol. Adenosine kinase (EC 2.7.1.74), encoded by WP_058911590.1.
- AMP + H2O -> Adenosine + Phosphate in the periplasm. 5'-nucleotidase (AMP) (EC 3.1.3.5), encoded by WP_058911595.1 or WP_058912433.1.
- DGMP + H2O -> Deoxyguanosine + Phosphate in the periplasm. 5'-nucleotidase (dGMP) (EC 3.1.3.89), encoded by WP_058911595.1 or WP_058912433.1.
- GMP + H2O -> Guanosine + Phosphate in the periplasm. 5'-nucleotidase (GMP) (EC 3.1.3.5), encoded by WP_058911595.1 or WP_058912433.1.
- GTP + H2O -> GDP + H+ + Phosphate in the cytosol. Nucleoside-triphosphatase (GTP) (EC 3.6.5.6), encoded by WP_058912497.1.
- GTP + H2O -> GDP + H+ + Phosphate in the periplasm. Nucleoside-triphosphatase (GTP) (periplasm) (EC 3.6.5.6), no gene assigned.
- GTP + H2O -> GMP + H+ + Diphosphate in the cytosol. Nucleoside triphosphate pyrophosphorylase (gtp) (EC 3.6.1.8), encoded by WP_058912260.1 or WP_058913519.1.
- ATP + H2O -> AMP + H+ + Diphosphate in the cytosol. Nucleoside triphosphate pyrophosphorylase (atp) (EC 3.6.1.8), encoded by WP_058913519.1.
- GTP + H2O -> Guanosine + Inorganic triphosphate in the cytosol. Nucleoside triphosphate tripolyhydrolase, encoded by WP_058912329.1.
- ADP + Reduced thioredoxin -> DADP + H2O + Oxidized thioredoxin in the cytosol. Ribonucleoside-diphosphate reductase (ADP) (EC 1.17.4.1), encoded by WP_002444149.1 or WP_058913186.1 or (WP_058912805.1 and WP_058912806.1) or (WP_002444149.1 and WP_058912805.1 and WP_058912806.1) or (WP_058912805.1 and WP_058912806.1 and WP_058913186.1).
- ATP + DAMP <-> ADP + DADP in the cytosol. Deoxyadenylate kinase (EC 2.7.4.3), encoded by WP_058911001.1 or WP_058911590.1.
- ATP + DADP <-> ADP + DATP in the cytosol. Nucleoside-diphosphate kinase (ATP:dADP) (EC 2.7.4.6), encoded by WP_058911590.1 or WP_058913246.1.
- DATP + H+ + H2O -> DITP + Ammonium in the cytosol. DATP amine hydrolysis (spontaneous), spontaneous (no gene).
- DITP + H2O -> DIMP + H+ + Diphosphate in the cytosol. Nucleoside triphosphate pyrophosphorylase (ditp) (EC 3.6.1.66), encoded by WP_058911028.1.
- DIMP + H2O -> Deoxyinosine + Phosphate in the cytosol. 5'-nucleotidase (dIMP), encoded by WP_058912766.1 or WP_058913484.1.
- DATP + H2O -> DAMP + H+ + Diphosphate in the cytosol. Nucleoside triphosphate pyrophosphorylase (datp) (EC 3.6.1.19), encoded by WP_058911100.1 or WP_058913519.1.
- DAMP + H2O -> Deoxyadenosine + Phosphate in the cytosol. 5'-nucleotidase (dAMP) (EC 3.1.3.89), encoded by WP_058911595.1 or WP_058912766.1 or WP_058913484.1.
- Deoxyadenosine + H+ + H2O -> Deoxyinosine + Ammonium in the cytosol. Deoxyadenosine deaminase (EC 3.5.4.4), encoded by WP_058909940.1.
- ADP + Glutaredoxin (reduced) -> DADP + Glutaredoxin (oxidized) + H2O in the cytosol. Ribonucleoside-diphosphate reductase (ADP) (glutaredoxin), encoded by (WP_058909912.1 and WP_058914402.1 and WP_058914403.1) or (WP_058913049.1 and WP_058914402.1 and WP_058914403.1) or (WP_058913689.1 and WP_058914402.1 and WP_058914403.1) or (WP_058913952.1 and WP_058914402.1 and WP_058914403.1).
- GDP + Reduced thioredoxin -> DGDP + H2O + Oxidized thioredoxin in the cytosol. Ribonucleoside-diphosphate reductase (GDP) (EC 1.17.4.1), encoded by WP_002444149.1 or WP_058913186.1 or (WP_058912805.1 and WP_058912806.1) or (WP_002444149.1 and WP_058912805.1 and WP_058912806.1) or (WP_058912805.1 and WP_058912806.1 and WP_058913186.1).
- ATP + DGMP <-> ADP + DGDP in the cytosol. Deoxyguanylate kinase (dGMP:ATP) (EC 2.7.4.8), encoded by WP_058911951.1.
- ATP + DGDP <-> ADP + DGTP in the cytosol. Nucleoside-diphosphate kinase (ATP:dGDP) (EC 2.7.4.6), encoded by WP_058911590.1 or WP_058913246.1.
- DGTP + H2O -> DGMP + H+ + Diphosphate in the cytosol. Nucleoside triphosphate pyrophosphorylase (dgtp) (EC 3.6.1.19), encoded by WP_058912260.1 or WP_058913519.1.
- DGMP + H2O -> Deoxyguanosine + Phosphate in the cytosol. 5'-nucleotidase (dGMP) (EC 3.1.3.89), encoded by WP_058911595.1 or WP_058912766.1 or WP_058913484.1.
- DGTP + H2O -> Deoxyguanosine + Inorganic triphosphate in the cytosol. Nucleoside triphosphate tripolyhydrolase (EC 3.1.5.1), encoded by WP_058912329.1.
- GDP + Glutaredoxin (reduced) -> DGDP + Glutaredoxin (oxidized) + H2O in the cytosol. Ribonucleoside-diphosphate reductase (GDP) (glutaredoxin), encoded by (WP_058909912.1 and WP_058914402.1 and WP_058914403.1) or (WP_058913049.1 and WP_058914402.1 and WP_058914403.1) or (WP_058913689.1 and WP_058914402.1 and WP_058914403.1) or (WP_058913952.1 and WP_058914402.1 and WP_058914403.1).
- Reduced thioredoxin + UDP -> DUDP + H2O + Oxidized thioredoxin in the cytosol. Ribonucleoside-diphosphate reductase (UDP) (EC 1.17.4.1), encoded by WP_002444149.1 or WP_058913186.1 or (WP_058912805.1 and WP_058912806.1) or (WP_002444149.1 and WP_058912805.1 and WP_058912806.1) or (WP_058912805.1 and WP_058912806.1 and WP_058913186.1).
- Glutaredoxin (reduced) + UDP -> DUDP + Glutaredoxin (oxidized) + H2O in the cytosol. Ribonucleoside-diphosphate reductase (UDP) (glutaredoxin), encoded by (WP_058909912.1 and WP_058914402.1 and WP_058914403.1) or (WP_058913049.1 and WP_058914402.1 and WP_058914403.1) or (WP_058913689.1 and WP_058914402.1 and WP_058914403.1) or (WP_058913952.1 and WP_058914402.1 and WP_058914403.1).
- ATP + Reduced thioredoxin -> DATP + H2O + Oxidized thioredoxin in the cytosol. Ribonucleoside triphosphate reductase  ATP (EC 1.17.4.2), encoded by WP_058912591.1.
- ATP + Flavodoxin (reduced) - obsolete -> DATP + H2O + Flavodoxin (oxidized) - obsolete in the cytosol. Ribonucleoside-triphosphate reductase (ATP) (flavodoxin), encoded by (WP_058911679.1 and WP_058912591.1) or (WP_058911981.1 and WP_058912591.1) or (WP_058911679.1 and WP_058912591.1 and WP_058912636.1 and WP_058913673.1) or (WP_058911981.1 and WP_058912591.1 and WP_058912636.1 and WP_058913673.1).
- ATP + 2 Flavodoxin reduced + 2 H+ -> DATP + 2 Flavodoxin semi oxidized + H2O in the cytosol. Ribonucleoside-triphosphate reductase (ATP) (flavodoxin), encoded by (WP_058911679.1 and WP_058912591.1) or (WP_058911981.1 and WP_058912591.1) or (WP_058911679.1 and WP_058912591.1 and WP_058912636.1 and WP_058913673.1) or (WP_058911981.1 and WP_058912591.1 and WP_058912636.1 and WP_058913673.1).
- GTP + Reduced thioredoxin -> DGTP + H2O + Oxidized thioredoxin in the cytosol. Ribonucleoside triphosphate reductase  GTP (EC 1.17.4.2), encoded by WP_058912591.1.
- GTP + Flavodoxin (reduced) - obsolete -> DGTP + H2O + Flavodoxin (oxidized) - obsolete in the cytosol. Ribonucleoside-triphosphate reductase (GTP) (flavodoxin), encoded by (WP_058911679.1 and WP_058912591.1) or (WP_058911981.1 and WP_058912591.1) or (WP_058911679.1 and WP_058912591.1 and WP_058912636.1 and WP_058913673.1) or (WP_058911981.1 and WP_058912591.1 and WP_058912636.1 and WP_058913673.1).
- 2 Flavodoxin reduced + GTP + 2 H+ -> DGTP + 2 Flavodoxin semi oxidized + H2O in the cytosol. Ribonucleoside-triphosphate reductase (GTP) (flavodoxin), encoded by (WP_058911679.1 and WP_058912591.1) or (WP_058911981.1 and WP_058912591.1) or (WP_058911679.1 and WP_058912591.1 and WP_058912636.1 and WP_058913673.1) or (WP_058911981.1 and WP_058912591.1 and WP_058912636.1 and WP_058913673.1).

Genes: WP_058912633.1, WP_058909940.1, WP_058910635.1, WP_058911674.1, WP_058911590.1, WP_058911780.1, WP_058910350.1, WP_058910380.1, WP_058911014.1, WP_058911585.1, WP_058911234.1, WP_058912212.1, WP_058911985.1, WP_058910363.1, WP_058913209.1, WP_058913827.1, WP_058914159.1, WP_058913099.1, WP_058911001.1, WP_058914160.1, WP_058911951.1, WP_058909988.1, WP_058910015.1, WP_058910330.1, WP_058910879.1, WP_058911211.1, WP_058911480.1, WP_058911851.1, WP_058912129.1, WP_058912253.1, WP_058912254.1, WP_058912679.1, WP_058914231.1, WP_058914253.1, WP_058914269.1, WP_058914270.1, WP_082683148.1, WP_058913985.1, WP_058913021.1, WP_058912140.1, WP_058912142.1, WP_058912794.1, WP_058913715.1, WP_058911592.1, WP_058910516.1, WP_058912003.1, WP_071608901.1, WP_058912186.1, WP_058909978.1, WP_058913246.1, WP_058911713.1, WP_058911595.1, WP_058911786.1, WP_058912134.1, WP_058912766.1, WP_058913484.1, WP_058912433.1, WP_058913752.1, WP_058912159.1, WP_058912497.1, WP_058912260.1, WP_058913519.1, WP_058911028.1, WP_058909788.1, WP_058911100.1, WP_058912329.1, WP_058911016.1, WP_058911651.1, WP_058912672.1, WP_058911810.1, WP_002444149.1, WP_058913186.1, WP_058912805.1, WP_058912806.1, WP_058909912.1, WP_058914402.1, WP_058914403.1, WP_058913049.1, WP_058913689.1, WP_058913952.1, WP_058912591.1, WP_058911679.1, WP_058911981.1, WP_058912636.1, WP_058913673.1, WP_058910912.1, WP_058913740.1, WP_058912338.1, WP_058913269.1